Organism: Candidatus Desulforudis audaxviator MP104C, genome GCF_000018425.1 (Clostridia); 7 of 14 orthologous groups of one pathway present.

- GlnS, Glutamyl-tRNA synthetase (COG0008; EC 6.1.1.17): DAUD_RS07790 (WP_012302615.1, 501 aa)
  tRNA(Glu) + L-glutamate + ATP = L-glutamyl-tRNA(Glu) + AMP + diphosphate
- HemA, Glutamyl-tRNA reductase (COG0373; EC 1.2.1.70): DAUD_RS06805 (WP_012302442.1, 446 aa)
  (S)-4-amino-5-oxopentanoate + tRNA(Glu) + NADP(+) = L-glutamyl-tRNA(Glu) + NADPH + H(+)
- HemL, Glutamate-1-semialdehyde aminotransferase (COG0001; EC 5.4.3.8): DAUD_RS06765 (WP_012302434.1, 432 aa)
  (S)-4-amino-5-oxopentanoate = 5-aminolevulinate
- HemB, Delta-aminolevulinic acid dehydratase (porphobilinogen synthase) (COG0113; EC 4.2.1.24): DAUD_RS06785 (WP_041571225.1, 318 aa)
  2 5-aminolevulinate = porphobilinogen + 2 H2O + H(+)
- HemC, Porphobilinogen deaminase (COG0181; EC 2.5.1.61): DAUD_RS06800 (WP_012302441.1, 309 aa)
  4 porphobilinogen + H2O = hydroxymethylbilane + 4 NH4(+)
- HemD, Uroporphyrinogen-III synthase (COG1587; EC 4.2.1.75): DAUD_RS06795 (WP_012302440.1, 511 aa)
  hydroxymethylbilane = uroporphyrinogen III + H2O
- CysG2, Siroheme synthase (precorrin-2 oxidase/ferrochelatase domain) (COG1648; EC 1.3.1.76): DAUD_RS06810 (WP_012302443.1, 213 aa)
  precorrin-2 + NAD(+) = sirohydrochlorin + NADH + 2 H(+)
Not found in this genome: HemE (COG0407), HemF (COG0408), HemN (COG0635), FldA (COG0716), HemY (COG1232), HemJ (COG1981), HemH (COG0276)

Pathway or system: Heme biosynthesis.
